Organism: Cytospora schulzeri. Proteins placed by automatic annotation (unreviewed entries).

Other members. Genes: VMCG_09615 (A0A423VEF9)

Pathway: L-lysine degradation via saccharopine pathway (amino-acid degradation) in Cytospora schulzeri.
